Organism: Humisphaera borealis. Proteins placed by automatic annotation (unreviewed entries).

Sub-pathway: UMP from uracil
Step 1 of 1: uracil phosphoribosyltransferase (EC 2.4.2.9). Genes: upp (IPV69_12015, A0A7M2X2P9)
  UMP + diphosphate = 5-phospho-alpha-D-ribose 1-diphosphate + uracil [RHEA:13017]

Pathway: UMP biosynthesis via salvage pathway (pyrimidine metabolism) in Humisphaera borealis.
